Organism: Shewanella livingstonensis. Proteins placed by automatic annotation (unreviewed entries).

Member: 6-carboxytetrahydropterin synthase (EC 4.1.2.50). Genes: EGC82_09250 (A0A3G8LVK6)
  7,8-dihydroneopterin 3'-triphosphate + H2O = 6-carboxy-5,6,7,8-tetrahydropterin + triphosphate + acetaldehyde + 2 H(+) [RHEA:27966]
Member: 7-carboxy-7-deazaguanine synthase (EC 4.3.99.3). Genes: queE (EGC82_12180, A0A3G8LV07)
  6-carboxy-5,6,7,8-tetrahydropterin + H(+) = 7-carboxy-7-carbaguanine + NH4(+) [RHEA:27974]
Member: 7-cyano-7-deazaguanine synthase (EC 6.3.4.20). Genes: queC (EGC82_12185, A0A3G8LX25)
  7-carboxy-7-carbaguanine + NH4(+) + 2 ATP = 7-cyano-7-carbaguanine + 2 AMP + 2 diphosphate + 2 H(+) [RHEA:27982]

Pathway: 7-cyano-7-deazaguanine biosynthesis (purine metabolism) in Shewanella livingstonensis.
